Fatty acid biosynthesis in Chitinimonas taiwanensis DSM 18899

Class: Lipid metabolism. Proteins placed by automatic annotation (unreviewed entries).

Member: enoyl-[acyl-carrier-protein] reductase (NADH) (EC 1.3.1.9). Genes: SAMN02745887_03313 (A0A1K2HQH3), SAMN02745887_03303 (A0A1K2HQZ7)
  a 2,3-saturated acyl-[ACP] + NAD(+) = a (2E)-enoyl-[ACP] + NADH + H(+) [RHEA:10240]
Member: beta-ketoacyl-[acyl-carrier-protein] synthase III (EC 2.3.1.180). Genes: fabH (SAMN02745887_02114, A0A1K2HJ32)
  malonyl-[ACP] + acetyl-CoA + H(+) = 3-oxobutanoyl-[ACP] + CO2 + CoA [RHEA:12080]
Member: 3-oxoacyl-[acyl-carrier-protein] reductase (EC 1.1.1.100). Genes: SAMN02745887_02117 (A0A1K2HKI8), SAMN02745887_03421 (A0A1K2HQV5)
  a (3R)-hydroxyacyl-[ACP] + NADP(+) = a 3-oxoacyl-[ACP] + NADPH + H(+) [RHEA:17397]
Member: beta-ketoacyl-[acyl-carrier-protein] synthase I (EC 2.3.1.41); beta-ketoacyl-[acyl-carrier-protein] synthase II (EC 2.3.1.179). Genes: SAMN02745887_02119 (A0A1K2HIV3)
  a fatty acyl-[ACP] + malonyl-[ACP] + H(+) = a 3-oxoacyl-[ACP] + holo-[ACP] + CO2 [RHEA:22836]
  (9Z)-hexadecenoyl-[ACP] + malonyl-[ACP] + H(+) = 3-oxo-(11Z)-octadecenoyl-[ACP] + holo-[ACP] + CO2 [RHEA:55040]
Other members. Genes: SAMN02745887_01674 (A0A1K2HG55), acpP (SAMN02745887_02118, A0A1K2HJ81)
